Metabolic network bigg_e_coli_core of Escherichia coli (strain K12): one group of reactions.

- H+ exchange (EX_h_e): H(+) [extracellular region] <=> H(+) [model boundary]
- L-Glutamine exchange (EX_gln__L_e): L-glutamine [extracellular region] => L-glutamine [model boundary]
- Ammonia exchange (EX_nh4_e): NH4(+) [extracellular region] <=> NH4(+) [model boundary]
- O2 exchange (EX_o2_e): O2 [extracellular region] <=> O2 [model boundary]
- Pyruvate exchange (EX_pyr_e): pyruvate [extracellular region] => pyruvate [model boundary]
- Succinate exchange (EX_succ_e): succinate [extracellular region] => succinate [model boundary]
- (BIOMASS_EXT): biomass [cytoplasm] => biomass [model boundary]
- L-Glutamate exchange (EX_glu__L_e): L-glutamate [extracellular region] => L-glutamate [model boundary]
- Phosphate exchange (EX_pi_e): phosphate [extracellular region] <=> phosphate [model boundary]
- Fumarate exchange (EX_fum_e): fumarate [extracellular region] => fumarate [model boundary]
- D-Fructose exchange (EX_fru_e): beta-D-fructose [extracellular region] => beta-D-fructose [model boundary]
- L-Malate exchange (EX_mal__L_e): (S)-malate [extracellular region] => (S)-malate [model boundary]
- Acetate exchange (EX_ac_e): acetate [extracellular region] => acetate [model boundary]
- D-Glucose exchange (EX_glc__D_e): D-glucose [extracellular region] <=> D-glucose [model boundary]
- Acetaldehyde exchange (EX_acald_e): acetaldehyde [extracellular region] => acetaldehyde [model boundary]
- 2-Oxoglutarate exchange (EX_akg_e): 2-oxoglutarate [extracellular region] => 2-oxoglutarate [model boundary]
- CO2 exchange (EX_co2_e): CO2 [extracellular region] <=> CO2 [model boundary]
- D-lactate exchange (EX_lac__D_e): (R)-lactate [extracellular region] => (R)-lactate [model boundary]
- Ethanol exchange (EX_etoh_e): ethanol [extracellular region] => ethanol [model boundary]
- H2O exchange (EX_h2o_e): H2O [extracellular region] <=> H2O [model boundary]
- Formate exchange (EX_for_e): formate [extracellular region] => formate [model boundary]

Group: exchange with the medium
